MapMan bin: Cellular respiration > oxidative phosphorylation > cytochrome c oxidase complex > accessory assembly components > component SURF1
Species: Oryza alta
Database: MapMan bin assignment (PLAZA 5.0)
Identifier: 2.4.5.2.8
Parent bin: Cellular respiration > oxidative phosphorylation > cytochrome c oxidase complex > accessory assembly components

Genes assigned to this bin (2):
- GWHGAZTO001017
- GWHGAZTO022635
